A KEGG organism pathway
Organism: Aliinostoc sp. HNIBRCY26 (Prokaryotes > Bacteria > Cyanobacteriota > Aliinostoc)
Genes are placed on KEGG's reference pathway by orthology. The organism may not use every step.
Only part of this genome's gene assignments is listed here.

Reactions:
- 2-Oxoadipate => Glutaryl-CoA. 2-Oxoadipate + CoA + NAD+ <=> Glutaryl-CoA + CO2 + NADH + H+ (R01933, EC 1.2.1.-). Catalysed by dihydrolipoyl dehydrogenase: lpdA (ACQFX9_12925).

This pathway is Tryptophan metabolism - Aliinostoc sp. HNIBRCY26.
KEGG pathway alih00380
Class: Metabolism > Amino acid metabolism
